Organism: Bifidobacterium xylocopae. Proteins placed by automatic annotation (unreviewed entries).

Sub-pathway: XMP from IMP
Step 1 of 1: IMP dehydrogenase (EC 1.1.1.205). Genes: guaB (CRD59_02140, A0A366KDS7)
  IMP + NAD(+) + H2O = XMP + NADH + H(+) [RHEA:11708]

Pathway: XMP biosynthesis via de novo pathway (purine metabolism) in Bifidobacterium xylocopae.
